Thiamine diphosphate biosynthesis in Acinetobacter puyangensis

Class: Cofactor biosynthesis. Proteins placed by automatic annotation (unreviewed entries).

Sub-pathway: 4-methyl-5-(2-phosphoethyl)-thiazole from 5-(2-hydroxyethyl)-4-methylthiazole
Step 1 of 1: hydroxyethylthiazole kinase (EC 2.7.1.50). Genes: thiM (SAMN05421731_102247, A0A240E5Q3)
  5-(2-hydroxyethyl)-4-methylthiazole + ATP = 4-methyl-5-(2-phosphooxyethyl)-thiazole + ADP + H(+) [RHEA:24212]

Sub-pathway: thiamine phosphate from 4-amino-2-methyl-5-diphosphomethylpyrimidine and 4-methyl-5-(2-phosphoethyl)-thiazole
Step 1 of 1: thiamine phosphate synthase (EC 2.5.1.3). Genes: thiE (SAMN05421731_104261, A0A240E8L3)
  2-[(2R,5Z)-2-carboxy-4-methylthiazol-5(2H)-ylidene]ethyl phosphate + 4-amino-2-methyl-5-(diphosphooxymethyl)pyrimidine + 2 H(+) = thiamine phosphate + CO2 + diphosphate [RHEA:47844]
  2-(2-carboxy-4-methylthiazol-5-yl)ethyl phosphate + 4-amino-2-methyl-5-(diphosphooxymethyl)pyrimidine + 2 H(+) = thiamine phosphate + CO2 + diphosphate [RHEA:47848]
  4-methyl-5-(2-phosphooxyethyl)-thiazole + 4-amino-2-methyl-5-(diphosphooxymethyl)pyrimidine + H(+) = thiamine phosphate + diphosphate [RHEA:22328]

Sub-pathway: thiamine diphosphate from thiamine phosphate
Step 1 of 1: thiamine-phosphate kinase (EC 2.7.4.16). Genes: thiL (SAMN05421731_10363, A0A240E7Z0)
  thiamine phosphate + ATP = thiamine diphosphate + ADP [RHEA:15913]

Not placed at a step:
Member: phosphomethylpyrimidine synthase (EC 4.1.99.17). Genes: thiC (SAMN05421731_107114, A0A240EBE3)
  5-amino-1-(5-phospho-beta-D-ribosyl)imidazole + S-adenosyl-L-methionine = 4-amino-2-methyl-5-(phosphooxymethyl)pyrimidine + CO + 5'-deoxyadenosine + formate + L-methionine + 3 H(+) [RHEA:24840]
Member: thiazole synthase (EC 2.8.1.10). Genes: thiG (SAMN05421731_101854, A0A240E7F3)
  [ThiS sulfur-carrier protein]-C-terminal-Gly-aminoethanethioate + 2-iminoacetate + 1-deoxy-D-xylulose 5-phosphate = [ThiS sulfur-carrier protein]-C-terminal Gly-Gly + 2-[(2R,5Z)-2-carboxy-4-methylthiazol-5(2H)-ylidene]ethyl phosphate + 2 H2O + H(+) [RHEA:26297]
Member: aminopyrimidine aminohydrolase (EC 3.5.99.2). Genes: SAMN05421731_10323 (A0A240E7V1)
  4-amino-5-aminomethyl-2-methylpyrimidine + H2O = 4-amino-5-hydroxymethyl-2-methylpyrimidine + NH4(+) [RHEA:31799]
  thiamine + H2O = 5-(2-hydroxyethyl)-4-methylthiazole + 4-amino-5-hydroxymethyl-2-methylpyrimidine + H(+) [RHEA:17509]
Other members. Genes: SAMN05421731_1166 (A0A240EDR7), SAMN05421731_11464 (A0A240EFE6)
